seleno-amino acid biosynthesis (plants)

Organism: Oropetium thomaeum
Source: OthomaeumCyc enzyme list, placed on PMN pathways by enzyme name (computationally predicted pathway/genome database)

Identifier: PWY-6936
Synonyms: Se-amino acid biosynthesis; L-selenocysteine and L-selenomethionine biosynthesis
Pathway class: Other Amino Acid Biosynthesis
Evidence in the reference record: computational

Summary (from the reference record of this pathway):
General Background Selenium is an essential micronutrient for animals and humans but has not yet been proven to be an essential micronutrient for land plants [PMID 11683552, 16307305]. There is evidence, however, of Chlamydomonas proteins that contains a selenocysteine residue suggesting that algal species might also require Se0 [PMID 17105189, 12110581]. The health requirement of Se0 for humans and animals can be met by crops and forage plants that contain selenocompounds. Helianthus annuus among the oilseed crops was shown to be a good source for this micronutrient [PMID 15012198]. In addition, there is evidence that certain seleno-compounds, including selenomethionine, have anti-carcinogenic properties [PMID 14748935]. Despite its importance as a micronutrient, higher concentrations of Se0 are toxic to humans, other animals, and plants largely because transporters and enzymes involved in sulfur and sulfo-compound metabolism can often erroneously substitute Se0 for sulfur and can misincorporate seleno-amino acids into proteins [PMID 21913064, 12753978, 16661781]. In general, plants take up both selenate and selenite from soil. A series of reduction steps converts selenate to selenide / hydrogen selenide and this is assimilated into the seleno-amino acids selenocysteine and selenomethionine [PMID 19309459]. In Se accumulator plants, these seleno-amino acids may be modified to create organic seleno-compounds for storage. Seasonal weeds like Silene gallica and Avena sterilis ludoviciana along with perennial weeds like Cirsium arvense employ this strategy and accumulate high amounts of Se0 [PMID 19800657]. Se accumulation can help to protect plants against attacks by prairie dogs, insects, and fungi (see refs in [PMID 21628258]). Other plants, like Arabidopsis thaliana col generate seleno-compounds as well, but rather than storing them, they transform them into less toxic volatile compounds such as dimethyl selenide (DMSe) that can then be released from the plants [PMID 10759525]. This process is also called phytovolatilization [PMID 19656903]. While these strategies directly benefit the plants that employ them, they can also be put to use for the phytoremediation of seleniferous soils that contain dangerously high amounts of Se0. Numerous insights into endogenous seleno-compound metabolism in plants have been gained through efforts to engineer plants that show improved selenium phytoremediation abilities [PMID 15005814, 19800657, 19893365, 17445958, 10759525]. About this pathway Selenocysteine formation likely parallels the cysteine biosynthetic pathway in plants, and may use many of the same enzymes.The first step in cysteine biosynthesis involes a serine acetyltransferase (SAT). While there is definite evidence of enzymes capable of producing O-acetyl-L-serine in Arabidopsis and many other plant species, these enzymes have not yet been explicitly linked to selenium metabolism in planta. In fact, when SAT activity is compared across different Astragalus species that accumulate vastly different levels of selenium, no correlation is detected [PMID 15941393]. Selenocysteine formation is likely to be catalyzed by O-acetyl-L-serine (thiol) lyase (OAS-TL) enzymes and selenocysteine production in the presence of O-acteyl-serine has been measured in a number of plants including including Pisum sativum (pea), clover, and several Astralagus species. This activity could be competitively inhibited by sulfur, and conversely, cysteine biosynthesis could be competetively inhibited by selenium, arguing that these reactions are catalyzed by the same enzymes. Direct evidence for OAS-TL-based production of selenocysteine has only been demonstrated in the bacteria Paracoccus denitrificans to date [PMID 14692], but it is likely that plant OAS-TLs catalyze this reaction, too. L-selenocystathionine production probably depends on the activity of the cystathionine synthase enzymes that play a comparable role in sulfate metabolism. Over-expression of an Arabidopsis CGS1 enzyme in Brassica juncea appears to increase flux through this pathway and leads to higher levels of volatile selenium compound production [PMID 14618405]. Evidence for activity of the next enzyme in the pathway, β-(seleno)cystathionine lyase can be detected in plant extracts from several species including selenium non-accumulators, such as spinach (see L-cystathione β-lyase / β L-selenocystathionase ), pea and Se accumulators, such as Astragalus bisulcatus. As seen for many other enzymes in this pathway, it is active with both the sulfur and selenium analogs. The final step toward selenomethionine biosynthesis could be catalyzed by at least three different types of enzymes if the proteins involved in methionine biosynthesis II also participate in selenomethionine (Se-Met) metabolism. For instance, E.coli has both cobalamin-dependent (2.1.1.13) and cobalamin-independent enzymes (2.1.1.14) that can catalyze the formation of Se-Met [PMID 11078203]. No cobalamin-independent candidates have been found in Arabidopsis. On the other hand, it does have three cobalamin-independent methionine synthases (see 2.1.14) which could also potentially accept selenohomocysteine, but their role in seleno-amino acid biosynthesis has not yet been tested [PMID 15024005]. These seleno-amino acids can be misincorporated during protein synthesis. To prevent this, selenium accumulating or hyperaccumulating plants typically transform them into non-coding seleno-amino acids, such as Se-methylselenocysteine or other related compounds. Non-accumulating plants employ a different strategy and further metabolize these seleno-amino acids into the production of volatile compounds that can be released into the atmosphere [PMID 16307305].

Reactions in order:
1. L-serine + acetyl-CoA => O-acetyl-L-serine + coenzyme A (EC 2.3.1.30; SERINE-O-ACETTRAN-RXN)
   enzyme: serine acetyltransferase, encoded by Oropetium_20150105_22661, Oropetium_20150105_03657, Oropetium_20150105_00384
2. O-acetyl-L-serine + hydrogen selenide => L-selenocysteine + acetate + H+ (EC 2.5.1.47; RXN-12726)
   no enzyme is linked to this step in the database
3. L-selenocysteine + O-phospho-L-homoserine => phosphate + L-selenocystathionine (EC 2.5.1; RXN-12728)
   no enzyme is linked to this step in the database
4. L-selenocystathionine + H2O => seleno-L-homocysteine + pyruvate + ammonium (EC 4.4.1.13; RXN-12729)
   no enzyme is linked to this step in the database
5. seleno-L-homocysteine + 5-methyltetrahydropteroyl tri-L-glutamate => L-selenomethionine + tetrahydropteroyl tri-L-glutamate (EC 2.1.1.14; RXN-12730)
   no enzyme is linked to this step in the database

Genes (3): Oropetium_20150105_22661, Oropetium_20150105_03657, Oropetium_20150105_00384
